Integrated stress response (ISR) signaling pathway - Pseudomonas salmasensis
KEGG pathway psam04156
Organism: Pseudomonas salmasensis (Prokaryotes > Bacteria > other Gammaproteobacteria > Pseudomonas)
Genes are placed on KEGG's reference pathway by orthology. The organism may not use every step.
Only part of this genome's gene assignments is listed here.
Class: Cellular Processes > Cell growth and death

## Genes
- dnaK (HU731_011535): molecular chaperone DnaK [K04043]
- groL (HU731_010145): chaperonin GroEL [K04077; EC 5.6.1.7]
- htpG (HU731_025000): molecular chaperone HtpG [K04079]
- HU731_014800: gamma-glutamylcyclotransferase [K07232; EC 4.3.2.7]
